Organism: Methyloceanibacter superfactus. Proteins placed by automatic annotation (unreviewed entries).

Sub-pathway: AMP from IMP
Step 1 of 2: adenylosuccinate synthase (EC 6.3.4.4). Genes: purA (AUC69_14215, A0A1E3VTY1)
  IMP + L-aspartate + GTP = N(6)-(1,2-dicarboxyethyl)-AMP + GDP + phosphate + 2 H(+) [RHEA:15753]
Step 2 of 2: adenylosuccinate lyase (EC 4.3.2.2). Genes: AUC69_13425 (A0A1E3VUA1)
  N(6)-(1,2-dicarboxyethyl)-AMP = fumarate + AMP [RHEA:16853]
  (2S)-2-[5-amino-1-(5-phospho-beta-D-ribosyl)imidazole-4-carboxamido]succinate = 5-amino-1-(5-phospho-beta-D-ribosyl)imidazole-4-carboxamide + fumarate [RHEA:23920]

Pathway: AMP biosynthesis via de novo pathway (purine metabolism) in Methyloceanibacter superfactus.
